Pathway: Phototransduction - fly - Myotis davidii (David's myotis)
KEGG pathway myd04745
Organism: Myotis davidii (David's myotis) (Eukaryotes > Animals > Mammals > Chiroptera)
Genes are placed on KEGG's reference pathway by orthology. The organism may not use every step.
Class: Organismal Systems > Sensory system

Interactions and regulation (reference wiring, genes placed by orthology):
  CALM1 group (CALM1, CALML4, CALM2, CALM3, CALML6, CALML3, CALML5, 102764405 [CALM]) binds MYO3B/MYO3A.
  MYO3B/MYO3A binds ACTG1/ACTB.
  GNAQ/GNG13 activates PLCB1 group (PLCB1, PLCB4, PLCB3, PLCB2).
  PLCB1 group activates Diacylglycerol and D-myo-Inositol 1,4,5-trisphosphate.
  Diacylglycerol activates PRKCA.
  PRKCA activates 102754540 [TRPC4] by phosphorylation.
  D-myo-Inositol 1,4,5-trisphosphate activates ITPR1.
  Arachidonate activates 102754540 [TRPC4].
  Calcium cation activates PRKCA.
  Calcium cation binds CALM1 group.
  Calcium cation acts indirectly on 102754540 [TRPC4].

Genes:
  GRK3 (102761774): G protein-coupled receptor kinase 3 [K00910; EC 2.7.11.15]
  GRK2 (102764962): G protein-coupled receptor kinase 2 [K00910; EC 2.7.11.15]
  CALM1 (102754756): calmodulin 1 [K02183]
  CALML4 (102755062): calmodulin like 4 [K02183]
  CALM2 (102756281): calmodulin 2 [K02183]
  102764405: calmodulin-like [K02183]
  CALM3 (102772033): calmodulin 3 [K02183]
  CALML6 (102772521): calmodulin like 6 [K02183]
  CALML3 (102772812): calmodulin like 3 [K02183]
  CALML5 (102773102): calmodulin like 5 [K02183]
  PRKCA (102765661): protein kinase C alpha [K02677; EC 2.7.11.13]
  CAMK2A (102764742): calcium/calmodulin dependent protein kinase II alpha [K04515; EC 2.7.11.17]
  CAMK2D (102765684): calcium/calmodulin dependent protein kinase II delta [K04515; EC 2.7.11.17]
  CAMK2G (102773049): calcium/calmodulin dependent protein kinase II gamma [K04515; EC 2.7.11.17]
  GNG13 (102770191): G protein subunit gamma 13 [K04547]
  GNAQ (102760847): G protein subunit alpha q [K04634]
  ITPR1 (102755292): inositol 1,4,5-trisphosphate receptor type 1 [K04958]
  102754540: transient receptor potential cation channel subfamily C member 4 [K04967]
  ACTG1 (102766109): actin gamma 1 [K05692]
  ACTB (102772396): actin beta [K05692]
  PLCB1 (102751685): phospholipase C beta 1 [K05858; EC 3.1.4.11]
  PLCB4 (102751959): phospholipase C beta 4 [K05858; EC 3.1.4.11]
  PLCB3 (102755123): phospholipase C beta 3 [K05858; EC 3.1.4.11]
  PLCB2 (102760520): phospholipase C beta 2 [K05858; EC 3.1.4.11]
  MYO3B (102755388): myosin IIIB [K08834; EC 2.7.11.1]
  MYO3A (102758869): myosin IIIA [K08834; EC 2.7.11.1]
  DAGLB (102759769): sn1-specific diacylglycerol lipase [K13806; EC 3.1.1.116]
  DAGLA (102772620): sn1-specific diacylglycerol lipase [K13806; EC 3.1.1.116]
  PPEF1 (102767966): protein phosphatase with EF-hand domain 1 [K13807; EC 3.1.3.16]
  PPEF2 (102774909): protein phosphatase with EF-hand domain 2 [K13807; EC 3.1.3.16]
